Transferases: transferring phosphorus-containing groups (EC 2.7) in the metabolic network seed_Seed261594_1 of Bacillus anthracis

- ATP:L-glutamate 5-phosphotransferase (rxn00179): ADP + L-glutamyl 5-phosphate <=> ATP + L-glutamate [cytoplasm]. Genes: peg.3060. EC 2.7.2.11
- ATP:(R)-glycerate 3-phosphotransferase (rxn01102): ADP + H(+) + (2R)-3-phosphoglycerate <=> (R)-glycerate + ATP [cytoplasm]. Genes: peg.2337. EC 2.7.1.31
- ATP:4-methyl-5-(2-hydroxyethyl)-thiazole 2-phosphotransferase (rxn03075): ADP + H(+) + 4-methyl-5-(2-phosphooxyethyl)-thiazole <=> ATP + 5-(2-hydroxyethyl)-4-methylthiazole [cytoplasm]. Genes: peg.656. EC 2.7.1.50
- ATP:L-homoserine O-phosphotransferase (rxn01300): ADP + O-phospho-L-homoserine + H(+) <=> ATP + L-homoserine [cytoplasm]. Genes: peg.2111. EC 2.7.1.39
- ATP:NAD+ 2'-phosphotransferase (rxn00077): ADP + NADP(+) + H(+) <=> NAD(+) + ATP [cytoplasm]. Genes: peg.1424. EC 2.7.1.23
- NAD kinase (dTTP) (rxn10060): NAD(+) + dTTP <=> NADP(+) + dTDP + H(+) [cytoplasm]. Genes: peg.1424. EC 2.7.1.23
- ATP:dTDP phosphotransferase (rxn01512): ADP + dTTP <=> ATP + dTDP [cytoplasm]. Genes: peg.1722. EC 2.7.4.6
- ATP:dUDP phosphotransferase (rxn01678): ADP + dUTP <=> ATP + dUDP [cytoplasm]. Genes: peg.1722. EC 2.7.4.6
- ATP:dCDP phosphotransferase (rxn01673): ADP + dCTP <=> ATP + dCDP [cytoplasm]. Genes: peg.1722. EC 2.7.4.6
- ATP:dADP phosphotransferase (rxn00839): ADP + dATP <=> ATP + dADP [cytoplasm]. Genes: peg.1722. EC 2.7.4.6
- ATP:4-amino-2-methyl-5-phosphomethylpyrimidine phosphotransferase (rxn03108): 4-amino-2-methyl-5-(diphosphooxymethyl)pyrimidine + ADP <=> 4-amino-2-methyl-5-(phosphooxymethyl)pyrimidine + ATP [cytoplasm]. Genes: peg.5544 or peg.995. EC 2.7.4.7
- ATP:pantothenate 4'-phosphotransferase (rxn12510): ADP + H(+) + (R)-4'-phosphopantothenate <=> ATP + (R)-pantothenate [cytoplasm]. Genes: peg.2974 or peg.370. EC 2.7.1.33
- ATP:pyruvate,water phosphotransferase (rxn00147): ATP + pyruvate + H2O => AMP + 2 H(+) + phosphoenolpyruvate + phosphate [cytoplasm]. Genes: peg.3175. EC 2.7.9.2
- ATP:pyruvate 2-O-phosphotransferase (rxn00148): ADP + H(+) + phosphoenolpyruvate <=> ATP + pyruvate [cytoplasm]. Genes: peg.3402 or peg.4780. EC 2.7.1.40
- ATP:shikimate 3-phosphotransferase (rxn01739): ADP + 3-phosphoshikimate + H(+) <=> ATP + shikimate [cytoplasm]. Genes: peg.4418. EC 2.7.1.71
- ATP:thymidine 5'-phosphotransferase (rxn01143): ADP + H(+) + dTMP <=> ATP + thymidine [cytoplasm]. Genes: peg.5464. EC 2.7.1.21
- ATP:thiamine diphosphotransferase (rxn00440): AMP + H(+) + thiamine diphosphate <=> ATP + thiamine [cytoplasm]. Genes: peg.3973. EC 2.7.6.2
- ATP:dUMP phosphotransferase (rxn01517): ADP + dUDP <=> ATP + dUMP [cytoplasm]. Genes: peg.1957 or peg.3940. EC 2.7.4.9
- ATP:D-fructose 6-phosphotransferase (rxn00547): beta-D-fructose 6-phosphate + ADP + H(+) <=> D-fructose + ATP [cytoplasm]. Genes: peg.1012. EC 2.7.1.1, 2.7.1.4
- ATP:beta-D-glucose 6-phosphotransferase (rxn01169): beta-D-glucose 6-phosphate + ADP + H(+) <=> beta-D-glucose + ATP [cytoplasm]. Genes: peg.4446. EC 2.7.1.2
- diacylglycerol kinase (n-C14:0) (rxn08295): ADP + 1,2-ditetradecanoyl-sn-glycerol 3-phosphate <=> ATP + 1,2 ditetradecanoylglycerol [cytoplasm]. Genes: peg.4483. EC 2.7.1.107
- diacylglycerol kinase (n-C16:0) (rxn08297): ADP + 1,2-dihexadecanoyl-sn-glycerol 3-phosphate <=> ATP + 1,2-dihexadecanoyl-sn-glycerol [cytoplasm]. Genes: peg.4483. EC 2.7.1.107
- diacylglycerol kinase (n-C18:0) (rxn08299): ADP + 1,2-dioctadecanoyl-sn-glycerol 3-phosphate <=> ATP + 1,2-dioctadecanoylglycerol [cytoplasm]. Genes: peg.4483. EC 2.7.1.107
- Phosphatidylglycerol synthase (n-C14:0) (rxn09109): CMP + Phosphatidylglycerophosphate (ditetradecanoyl, n-C14:0) <=> sn-glycerol 3-phosphate + CDP-1,2-ditetradecanoylglycerol [cytoplasm]. Genes: peg.3898. EC 2.7.8.5
- Phosphatidylglycerol synthase (n-C14:1) (rxn09110): CMP + Phosphatidylglycerophosphate (ditetradec-7-enoyl, n-C14:1) <=> sn-glycerol 3-phosphate + CDP-1,2-ditetradec-7-enoylglycerol [cytoplasm]. Genes: peg.3898. EC 2.7.8.5
- Phosphatidylglycerol synthase (n-C18:1) (rxn09114): CMP + Phosphatidylglycerophosphate (dioctadec-11-enoyl, n-C18:1) <=> sn-glycerol 3-phosphate + CDP-1,2-dioctadec-11-enoylglycerol [cytoplasm]. Genes: peg.3898. EC 2.7.8.5
- Phosphatidylserine syntase (n-C12:0) (rxn09205): CDP-1,2-didodecanoylglycerol + L-serine => CMP + phosphatidylserine didodecanoyl [cytoplasm]. Genes: peg.1626 or peg.1200. EC 2.7.8.8
- Phosphatidylserine syntase (n-C14:0) (rxn09206): CDP-1,2-ditetradecanoylglycerol + L-serine => CMP + phosphatidylserine ditetradecanoyl [cytoplasm]. Genes: peg.1626 or peg.1200. EC 2.7.8.8
- Phosphatidylserine syntase (n-C14:1) (rxn09207): CDP-1,2-ditetradec-7-enoylglycerol + L-serine => CMP + phosphatidylserine ditetradec-7-enoyl [cytoplasm]. Genes: peg.1626 or peg.1200. EC 2.7.8.8
- Phosphatidylserine syntase (n-C16:1) (rxn09209): CDP-1,2-dihexadec-9-enoylglycerol + L-serine => CMP + phosphatidylserine dihexadec-9-enoyl [cytoplasm]. Genes: peg.1626 or peg.1200. EC 2.7.8.8
- Phosphatidylserine syntase (n-C18:1) (rxn09211): CDP-1,2-dioctadec-11-enoylglycerol + L-serine => CMP + phosphatidylserine dioctadec-11-enoyl [cytoplasm]. Genes: peg.1626 or peg.1200. EC 2.7.8.8
- CDP-glycerol:poly(glycerophosphate) glycerophosphotransferase (rxn10192): 45 CMP + Prenol-45n teichoic acid <=> N-acetyl-beta-D-mannosaminyl-(1->4)-N-acetyl-alpha-D-glucosaminyl di-trans,octa-cis-undecaprenyl diphosphate + 45 CDP-glycerol [cytoplasm]. EC 2.7.8.12
- isoheptadecanoyl-phosphatidate cytidylyltransferase (rxn10220): CTP + 1,2-diisoheptadecanoyl-sn-glycerol 3-phosphate <=> diphosphate + CDP-1,2-diisoheptadecanoylglycerol [cytoplasm]. Genes: peg.3937. EC 2.7.7.41
- anteisoheptadecanoyl-phosphatidate cytidylyltransferase (rxn10221): CTP + 1,2-dianteisoheptadecanoyl-sn-glycerol 3-phosphate <=> diphosphate + CDP-1,2-dianteisoheptadecanoylglycerol [cytoplasm]. Genes: peg.3937. EC 2.7.7.41
- isotetradecanoyl-phosphatidate cytidylyltransferase (rxn10222): CTP + 1,2-diisotetradecanoyl-sn-glycerol 3-phosphate <=> diphosphate + CDP-1,2-diisotetradecanoylglycerol [cytoplasm]. Genes: peg.3937. EC 2.7.7.41
- isopentadecanoyl-phosphatidate cytidylyltransferase (rxn10223): CTP + 1,2-diisopentadecanoyl-sn-glycerol 3-phosphate <=> diphosphate + CDP-1,2-diisopentadecanoylglycerol [cytoplasm]. Genes: peg.3937. EC 2.7.7.41
- anteisopentadecanoyl-phosphatidate cytidylyltransferase (rxn10224): CTP + 1,2-dianteisopentadecanoyl-sn-glycerol 3-phosphate <=> diphosphate + CDP-1,2-dianteisopentadecanoylglycerol [cytoplasm]. Genes: peg.3937. EC 2.7.7.41
- isohexadecanoyl-phosphatidate cytidylyltransferase (rxn10225): CTP + 1,2-diisohexadecanoyl-sn-glycerol 3-phosphate <=> diphosphate + CDP-1,2-diisohexadecanoylglycerol [cytoplasm]. Genes: peg.3937. EC 2.7.7.41
- isoheptadecanoyl-CDPdiacylglycerol-serine O-phosphatidyltransferase (rxn10226): L-serine + CDP-1,2-diisoheptadecanoylglycerol => CMP + Diisoheptadecanoylphosphatidylserine [cytoplasm]. Genes: peg.1626 or peg.1200. EC 2.7.8.8
- anteisoheptadecanoyl-CDPdiacylglycerol-serine O-phosphatidyltransferase (rxn10227): L-serine + CDP-1,2-dianteisoheptadecanoylglycerol => CMP + Dianteisoheptadecanoylphosphatidylserine [cytoplasm]. Genes: peg.1626 or peg.1200. EC 2.7.8.8
- isotetradecanoyl-CDPdiacylglycerol-serine O-phosphatidyltransferase (rxn10228): L-serine + CDP-1,2-diisotetradecanoylglycerol => CMP + Diisotetradecanoylphosphatidylserine [cytoplasm]. Genes: peg.1626 or peg.1200. EC 2.7.8.8
- isopentadecanoyl-CDPdiacylglycerol-serine O-phosphatidyltransferase (rxn10229): L-serine + CDP-1,2-diisopentadecanoylglycerol => CMP + Diisopentadecanoylphosphatidylserine [cytoplasm]. Genes: peg.1626 or peg.1200. EC 2.7.8.8
- anteisopentadecanoyl-CDPdiacylglycerol-serine O-phosphatidyltransferase (rxn10230): L-serine + CDP-1,2-dianteisopentadecanoylglycerol => CMP + Dianteisopentadecanoylphosphatidylserine [cytoplasm]. Genes: peg.1626 or peg.1200. EC 2.7.8.8
- isohexadecanoyl-CDPdiacylglycerol-serine O-phosphatidyltransferase (rxn10231): L-serine + CDP-1,2-diisohexadecanoylglycerol => CMP + Diisohexadecanoylphosphatidylserine [cytoplasm]. Genes: peg.1626 or peg.1200. EC 2.7.8.8
- isoheptadecanoyl-Diacylglycerol kinase (rxn10253): ADP + 1,2-diisoheptadecanoyl-sn-glycerol 3-phosphate <=> ATP + 1,2-Diisoheptadecanoyl-sn-glycerol [cytoplasm]. Genes: peg.4483. EC 2.7.1.107
- anteisoheptadecanoyl-Diacylglycerol kinase (rxn10254): ADP + 1,2-dianteisoheptadecanoyl-sn-glycerol 3-phosphate <=> ATP + 1,2-Dianteisoheptadecanoyl-sn-glycerol [cytoplasm]. Genes: peg.4483. EC 2.7.1.107
- isotetradecanoyl-Diacylglycerol kinase (rxn10255): ADP + 1,2-diisotetradecanoyl-sn-glycerol 3-phosphate <=> ATP + 1,2-Diisotetradecanoyl-sn-glycerol [cytoplasm]. Genes: peg.4483. EC 2.7.1.107
- isopentadecanoyl-Diacylglycerol kinase (rxn10256): ADP + 1,2-diisopentadecanoyl-sn-glycerol 3-phosphate <=> ATP + 1,2-Diisopentadecanoyl-sn-glycerol [cytoplasm]. Genes: peg.4483. EC 2.7.1.107
- anteisopentadecanoyl-Diacylglycerol kinase (rxn10257): ADP + 1,2-dianteisopentadecanoyl-sn-glycerol 3-phosphate <=> ATP + 1,2-Dianteisopentadecanoyl-sn-glycerol [cytoplasm]. Genes: peg.4483. EC 2.7.1.107
- isohexadecanoyl-Diacylglycerol kinase (rxn10258): ADP + 1,2-diisohexadecanoyl-sn-glycerol 3-phosphate <=> ATP + 1,2-Diisohexadecanoyl-sn-glycerol [cytoplasm]. Genes: peg.4483. EC 2.7.1.107
- isoheptadecanoyl-CDPdiacylglycerol:sn-glycerol-3-phosphate 3-phosphatidyltransferase (rxn10259): CMP + Diisoheptadecanoylphosphatidylglycerophosphate <=> sn-glycerol 3-phosphate + CDP-1,2-diisoheptadecanoylglycerol [cytoplasm]. Genes: peg.3898. EC 2.7.8.5
- anteisoheptadecanoyl-CDPdiacylglycerol:sn-glycerol-3-phosphate 3-phosphatidyltransferase (rxn10260): CMP + Dianteisoheptadecanoylphosphatidylglycerophosphate <=> sn-glycerol 3-phosphate + CDP-1,2-dianteisoheptadecanoylglycerol [cytoplasm]. Genes: peg.3898. EC 2.7.8.5
- isotetradecanoyl-CDPdiacylglycerol:sn-glycerol-3-phosphate 3-phosphatidyltransferase (rxn10261): CMP + Diisotetradecanoylphosphatidylglycerophosphate <=> sn-glycerol 3-phosphate + CDP-1,2-diisotetradecanoylglycerol [cytoplasm]. Genes: peg.3898. EC 2.7.8.5
- isopentadecanoyl-CDPdiacylglycerol:sn-glycerol-3-phosphate 3-phosphatidyltransferase (rxn10262): CMP + Diisopentadecanoylphosphatidylglycerophosphate <=> sn-glycerol 3-phosphate + CDP-1,2-diisopentadecanoylglycerol [cytoplasm]. Genes: peg.3898. EC 2.7.8.5
- anteisopentadecanoyl-CDPdiacylglycerol:sn-glycerol-3-phosphate 3-phosphatidyltransferase (rxn10263): CMP + Dianteisopentadecanoylphosphatidylglycerophosphate <=> sn-glycerol 3-phosphate + CDP-1,2-dianteisopentadecanoylglycerol [cytoplasm]. Genes: peg.3898. EC 2.7.8.5
- isohexadecanoyl-CDPdiacylglycerol:sn-glycerol-3-phosphate 3-phosphatidyltransferase (rxn10264): CMP + Diisohexadecanoylphosphatidylglycerophosphate <=> sn-glycerol 3-phosphate + CDP-1,2-diisohexadecanoylglycerol [cytoplasm]. Genes: peg.3898. EC 2.7.8.5
- stearoyl-lipoteichoic acid synthesis (n=24), linked, unsubstituted (rxn10291): 24 CMP + Stearoyllipoteichoic acid (n=24), linked, unsubstituted <=> Diglucosyl-1,2 distearoylglycerol + 24 CDP-glycerol [cytoplasm]. EC 2.7.8.12
- isoheptadecanoyl-lipoteichoic acid synthesis (n=24), linked, unsubstituted (rxn10292): 24 CMP + Isoheptadecanoyllipoteichoic acid (n=24), linked, unsubstituted <=> Diglucosyl-1,2 diisoheptadecanoylglycerol + 24 CDP-glycerol [cytoplasm]. EC 2.7.8.12
- anteisoheptadecanoyl-lipoteichoic acid synthesis (n=24), linked, unsubstituted (rxn10293): 24 CMP + Anteisoheptadecanoyllipoteichoic acid (n=24), linked, unsubstituted <=> Diglucosyl-1,2 dianteisoheptadecanoylglycerol + 24 CDP-glycerol [cytoplasm]. EC 2.7.8.12
- palmitoyl-lipoteichoic acid synthesis (n=24), linked, N-acetylglucosamine substituted (rxn10307): 24 UDP + Palmitoyllipoteichoic acid (n=24), linked, N-acetyl-D-glucosamine <=> 24 UDP-N-acetyl-alpha-D-glucosamine + Palmitoyllipoteichoic acid (n=24), linked, unsubstituted [cytoplasm]. Genes: peg.5337. EC 2.7.8.-
- myristoyl-lipoteichoic acid synthesis (n=24), linked, N-acetylglucosamine substituted (rxn10308): 24 UDP + Myristoyllipoteichoic acid (n=24), linked, N-acetyl-D-glucosamine <=> 24 UDP-N-acetyl-alpha-D-glucosamine + Myristoyllipoteichoic acid (n=24), linked, unsubstituted [cytoplasm]. Genes: peg.5337. EC 2.7.8.-
- stearoyl-lipoteichoic acid synthesis (n=24), linked, N-acetylglucosamine substituted (rxn10309): 24 UDP + Stearoyllipoteichoic acid (n=24), linked, N-acetyl-D-glucosamine <=> 24 UDP-N-acetyl-alpha-D-glucosamine + Stearoyllipoteichoic acid (n=24), linked, unsubstituted [cytoplasm]. Genes: peg.5337. EC 2.7.8.-
- isoheptadecanoyl-lipoteichoic acid synthesis (n=24), linked, N-acetylglucosamine substituted (rxn10310): 24 UDP + Isoheptadecanoyllipoteichoic acid (n=24), linked, N-acetyl-D-glucosamine <=> 24 UDP-N-acetyl-alpha-D-glucosamine + Isoheptadecanoyllipoteichoic acid (n=24), linked, unsubstituted [cytoplasm]. Genes: peg.5337. EC 2.7.8.-
- anteisoheptadecanoyl-lipoteichoic acid synthesis (n=24), linked, N-acetylglucosamine substituted (rxn10311): 24 UDP + Anteisoheptadecanoyllipoteichoic acid (n=24), linked, N-acetyl-D-glucosamine <=> 24 UDP-N-acetyl-alpha-D-glucosamine + Anteisoheptadecanoyllipoteichoic acid (n=24), linked, unsubstituted [cytoplasm]. Genes: peg.5337. EC 2.7.8.-
- isotetradecanoyl-lipoteichoic acid synthesis (n=24), linked, N-acetylglucosamine substituted (rxn10312): 24 UDP + Isotetradecanoyllipoteichoic acid (n=24), linked, N-acetyl-D-glucosamine <=> 24 UDP-N-acetyl-alpha-D-glucosamine + Isotetradecanoyllipoteichoic acid (n=24), linked, unsubstituted [cytoplasm]. Genes: peg.5337. EC 2.7.8.-
- isopentadecanoyl-lipoteichoic acid synthesis (n=24), linked, N-acetylglucosamine substituted (rxn10313): 24 UDP + Isopentadecanoyllipoteichoic acid (n=24), linked, N-acetyl-D-glucosamine <=> 24 UDP-N-acetyl-alpha-D-glucosamine + Isopentadecanoyllipoteichoic acid (n=24), linked, unsubstituted [cytoplasm]. Genes: peg.5337. EC 2.7.8.-
- anteisopentadecanoyl-lipoteichoic acid synthesis (n=24), linked, N-acetylglucosamine substituted (rxn10314): 24 UDP + Anteisopentadecanoyllipoteichoic acid (n=24), linked, N-acetyl-D-glucosamine <=> 24 UDP-N-acetyl-alpha-D-glucosamine + Anteisopentadecanoyllipoteichoic acid (n=24), linked, unsubstituted [cytoplasm]. Genes: peg.5337. EC 2.7.8.-
- isohexadecanoyl-lipoteichoic acid synthesis (n=24), linked, N-acetylglucosamine substituted (rxn10315): 24 UDP + Isohexadecanoyllipoteichoic acid (n=24), linked, N-acetyl-D-glucosamine <=> 24 UDP-N-acetyl-alpha-D-glucosamine + Isohexadecanoyllipoteichoic acid (n=24), linked, unsubstituted [cytoplasm]. Genes: peg.5337. EC 2.7.8.-
- ATP:2-amino-4-hydroxy-6-hydroxymethyl-7,8-dihydropteridine 6'-pyrophosphotransferase (rxn02503): AMP + H(+) + (7,8-dihydropterin-6-yl)methyl diphosphate <=> ATP + 6-hydroxymethyl-7,8-dihydropterin [cytoplasm]. Genes: peg.378. EC 2.7.6.3
- GTP:alpha-D-mannose-1-phosphate guanylyltransferase (rxn00641): GTP + alpha-D-mannose 1-phosphate + H(+) <=> GDP-alpha-D-mannose + diphosphate [cytoplasm]. Genes: peg.4450. EC 2.7.7.13
- UDP-N-acetylmuramoyl-L-alanyl-gamma-D-glutamyl-meso-2,6-diaminopimeloyl-D-alanyl-D-alanine:undecaprenyl-phosphate phospho-N-acetylmuramoyl-pentapeptide-transferase (rxn03904): UMP + di-trans,octa-cis-undecaprenyl diphospho-N-acetyl-alpha-D-muramoyl-L-alanyl-D-glutamyl-meso-2,6-diaminopimeloyl-D-alanyl-D-alanine <=> all-trans-undecaprenyl phosphate + UDP-N-acetylmuramoyl-L-alanyl-D-glutamyl-6-carboxy-L-lysyl-D-alanyl- D-alanine [cytoplasm]. Genes: peg.4026. EC 2.7.8.13
- ATP:Sedoheptulose 7-phosphate 1-phosphotransferase (rxn01343): ADP + H(+) + D-sedoheptulose 1,7-bisphosphate <=> ATP + D-sedoheptulose 7-phosphate [cytoplasm]. Genes: peg.4781. EC 2.7.1.11
- Phosphatidylglycerol synthase (n-C16:0) (rxn09111): CMP + Phosphatidylglycerophosphate dihexadecanoyl <=> sn-glycerol 3-phosphate + CDP-1,2-dihexadecanoylglycerol [cytoplasm]. Genes: peg.3898. EC 2.7.8.5
- Phosphatidylglycerol synthase (n-C16:1) (rxn09112): CMP + Phosphatidylglycerophosphate dihexadec-9-enoyl <=> sn-glycerol 3-phosphate + CDP-1,2-dihexadec-9-enoylglycerol [cytoplasm]. Genes: peg.3898. EC 2.7.8.5
- Phosphatidylglycerol synthase (n-C18:0) (rxn09113): CMP + Phosphatidylglycerophosphate dioctadecanoyl <=> 1,2-dioctadecanoyl-sn-glycero-3-cytidine 5'-diphosphate + sn-glycerol 3-phosphate [cytoplasm]. Genes: peg.3898. EC 2.7.8.5
- Phosphatidylserine syntase (n-C16:0) (rxn09208): CDP-1,2-dihexadecanoylglycerol + L-serine => CMP + phosphatidylserine dihexadecanoyl [cytoplasm]. Genes: peg.1626 or peg.1200. EC 2.7.8.8
- Phosphatidylserine syntase (n-C18:0) (rxn09210): 1,2-dioctadecanoyl-sn-glycero-3-cytidine 5'-diphosphate + L-serine => CMP + phosphatidylserine dioctadecanoyl [cytoplasm]. Genes: peg.1626 or peg.1200. EC 2.7.8.8
- UTP:N-acetyl-alpha-D-glucosamine-1-phosphate uridylyltransferase (rxn00293): UTP + N-acetyl-D-mannosamine 1-phosphate + H(+) <=> diphosphate + UDP-N-acetyl-alpha-D-glucosamine [cytoplasm]. Genes: peg.353. EC 2.7.7.23
- UDPMurAc(oyl-L-Ala-D-gamma-Glu-L-Lys-D-Ala-D-Ala):undecaprenyl-phosphate phospho-N-acetylmuramoyl-pentapeptide-transferase (rxn03903): UMP + Mur2Ac(oyl-L-Ala-gamma-D-Glu-L-Lys-D-Ala-D-Ala)-di-trans,octa-cis-undecaprenyl diphosphate <=> all-trans-undecaprenyl phosphate + UDP-N-acetyl-alpha-D-muramoyl-L-alanyl-gamma-D-glutamyl-L-lysyl-D-alanyl-D-alanine [cytoplasm]. Genes: peg.4026. EC 2.7.8.13
- UDP-N-acetyl-D-glucosamine:undecaprenyl-phosphate N-acetyl-D-glucosamine phosphotransferase (rxn08040): N-acetyl-alpha-D-glucosaminyl-di-trans,octa-cis-undecaprenyl diphosphate + UMP <=> UDP-N-acetyl-alpha-D-glucosamine + all-trans-undecaprenyl phosphate [cytoplasm]. Genes: peg.5337. EC 2.7.8.33
- CoA:apo-[acyl-carrier-protein] pantetheinephosphotransferase (rxn06023): adenosine 3',5'-bisphosphate + ACP <=> CoA + Apoprotein [acyl carrier protein] [cytoplasm]. Genes: peg.539. EC 2.7.8.7
- ATP:4-(Cytidine 5'-diphospho)-2-C-methyl-D-erythritol 2-phosphotransferase (rxn03908): ADP + 4-CDP-2-C-methyl-D-erythritol 2-phosphate + H(+) <=> ATP + 4-CDP-2-C-methyl-D-erythritol [cytoplasm]. Genes: peg.348. EC 2.7.1.148
- CTP: 2-C-Methyl-D-erythritol 4-phosphate cytidylyltransferase (rxn03907): CTP + H(+) + 2-C-methyl-D-erythritol 4-phosphate <=> diphosphate + 4-CDP-2-C-methyl-D-erythritol [cytoplasm]. Genes: peg.389. EC 2.7.7.60
- CDP-diacylglycerol synthetase (n-C14:0) (rxn08307): CTP + 1,2-ditetradecanoyl-sn-glycerol 3-phosphate <=> diphosphate + CDP-1,2-ditetradecanoylglycerol [cytoplasm]. Genes: peg.3937. EC 2.7.7.41
- CDP-diacylglycerol synthetase (n-C14:1) (rxn08308): CTP + 1,2-ditetradec-7-enoyl-sn-glycerol 3-phosphate <=> diphosphate + CDP-1,2-ditetradec-7-enoylglycerol [cytoplasm]. Genes: peg.3937. EC 2.7.7.41
- CDP-diacylglycerol synthetase (n-C16:0) (rxn08309): CTP + 1,2-dihexadecanoyl-sn-glycerol 3-phosphate <=> diphosphate + CDP-1,2-dihexadecanoylglycerol [cytoplasm]. Genes: peg.3937. EC 2.7.7.41
- CDP-diacylglycerol synthetase (n-C16:1) (rxn08310): CTP + 1,2-dihexadec-9-enoyl-sn-glycerol 3-phosphate <=> diphosphate + CDP-1,2-dihexadec-9-enoylglycerol [cytoplasm]. Genes: peg.3937. EC 2.7.7.41
- CDP-diacylglycerol synthetase (n-C18:0) (rxn08311): CTP + 1,2-dioctadecanoyl-sn-glycerol 3-phosphate <=> diphosphate + 1,2-dioctadecanoyl-sn-glycero-3-cytidine 5'-diphosphate [cytoplasm]. Genes: peg.3937. EC 2.7.7.41
- CDP-diacylglycerol synthetase (n-C18:1) (rxn08312): CTP + 1,2-dioctadec-11-enoyl-sn-glycerol 3-phosphate <=> diphosphate + CDP-1,2-dioctadec-11-enoylglycerol [cytoplasm]. Genes: peg.3937. EC 2.7.7.41
- ATP:dGMP phosphotransferase (rxn01509): ADP + dGDP <=> ATP + dGMP [cytoplasm]. Genes: peg.3985. EC 2.7.4.8
- ATP:deoxyguanosine 5'-phosphotransferase (rxn01444): ADP + H(+) + dGMP <=> ATP + 2'-deoxyguanosine [cytoplasm]. Genes: peg.321 and peg.322. EC 2.7.1.113, 2.7.1.74
- ATP:GMP phosphotransferase (rxn00239): GMP + ATP <=> GDP + ADP [cytoplasm]. Genes: peg.3985. EC 2.7.4.8
- Guanylate kinase (rxn09562): GMP + dATP <=> GDP + dADP [cytoplasm]. Genes: peg.3985. EC 2.7.4.8
- ATP:GTP 3'-diphosphotransferase (rxn00303): GTP + ATP <=> AMP + guanosine 3'-diphosphate 5'-triphosphate [cytoplasm]. Genes: peg.1423 or peg.186 or peg.4588. EC 2.7.6.5
- ATP:4-amino-5-hydroxymethyl-2-methylpyrimidine 5-phosphotransferase (rxn02484): 4-amino-2-methyl-5-(phosphooxymethyl)pyrimidine + ADP + H(+) <=> 4-amino-5-hydroxymethyl-2-methylpyrimidine + ATP [cytoplasm]. Genes: peg.5544 or peg.995. EC 2.7.1.49
- ATP:UDP phosphotransferase (rxn00117): UTP + ADP <=> UDP + ATP [cytoplasm]. Genes: peg.1722. EC 2.7.4.6
- ATP:CDP phosphotransferase (rxn00409): CDP + ATP <=> CTP + ADP [cytoplasm]. Genes: peg.1722. EC 2.7.4.6
- ATP:nicotinamide-nucleotide adenylyltransferase (rxn02155): deamido-NAD(+) + diphosphate <=> nicotinate beta-D-ribonucleotide + ATP + H(+) [cytoplasm]. Genes: peg.4514. EC 2.7.7.18
- Phosphatidylglycerol synthase (n-C12:0) (rxn09108): CMP + Phosphatidylglycerophosphate (didodecanoyl, n-C12:0) <=> sn-glycerol 3-phosphate + CDP-1,2-didodecanoylglycerol [cytoplasm]. Genes: peg.3898. EC 2.7.8.5
- ATP:sulfate adenylyltransferase (rxn00379): adenosine 5'-phosphosulfate + diphosphate <=> ATP + H(+) + sulfate [cytoplasm]. Genes: peg.1632. EC 2.7.7.4
- ATP:UMP phosphotransferase (rxn00119): UDP + ADP <=> UMP + ATP [cytoplasm]. Genes: peg.1957 or peg.3940. EC 2.7.4.22
- ATP:uridine 5'-phosphotransferase (rxn00709): uridine + ATP <=> ADP + UMP + H(+) [cytoplasm]. Genes: peg.3134 or peg.3075 or peg.4561. EC 2.7.1.48
- GTP:uridine 5'-phosphotransferase (rxn00713): uridine + GTP <=> GDP + UMP + H(+) [cytoplasm]. Genes: peg.3134 or peg.3075 or peg.4561. EC 2.7.1.48
- UTP:cytidine 5'-phosphotransferase (rxn00368): UTP + cytidine <=> UDP + CMP + H(+) [cytoplasm]. Genes: peg.3134 or peg.3075 or peg.4561. EC 2.7.1.48
- UTP:uridine 5'-phosphotransferase (rxn00712): UTP + uridine <=> UDP + UMP + H(+) [cytoplasm]. Genes: peg.4561. EC 2.7.1.48
- ITP:cytidine 5'-phosphotransferase (rxn00707): CMP + IDP + H(+) <=> ITP + cytidine [cytoplasm]. Genes: peg.1704. EC 2.7.1.48
- ATP:IDP phosphotransferase (rxn00515): ITP + ADP <=> IDP + ATP [cytoplasm]. Genes: peg.1722. EC 2.7.4.6
- ATP:D-ribose-5-phosphate diphosphotransferase (rxn00770): alpha-D-ribofuranose 5-phosphate + ATP <=> 5-phospho-alpha-D-ribose 1-diphosphate + AMP + 3 H(+) [cytoplasm]. Genes: peg.354. EC 2.7.6.1
- ITP:uridine 5'-phosphotransferase (rxn00715): uridine + ITP <=> IDP + UMP + H(+) [cytoplasm]. Genes: peg.3134 or peg.3075 or peg.4561. EC 2.7.1.48
- ATP:adenylylsulfate 3'-phosphotransferase (rxn00361): adenosine 5'-phosphosulfate + ATP <=> 3'-phosphoadenylyl sulfate + ADP + H(+) [cytoplasm]. Genes: peg.1633. EC 2.7.1.25
- ATP:pantetheine-4'-phosphate adenylyltransferase (rxn02175): 3'-dephospho-CoA + diphosphate <=> ATP + H(+) + (R)-4'-phosphopantetheine [cytoplasm]. Genes: peg.4112. EC 2.7.7.3
- ATP:GDP phosphotransferase (rxn00237): GDP + ATP <=> GTP + ADP [cytoplasm]. Genes: peg.1722. EC 2.7.4.6
- ATP:CMP phosphotransferase (rxn00364): CDP + ADP <=> CMP + ATP [cytoplasm]. Genes: peg.1704. EC 2.7.4.25
- CDP-diacylglycerol synthetase (n-C12:0) (rxn08306): CTP + 1,2-didodecanoyl-sn-glycerol 3-phosphate <=> diphosphate + CDP-1,2-didodecanoylglycerol [cytoplasm]. Genes: peg.3937. EC 2.7.7.41
- dATP:cytidine 5'-phosphotransferase (rxn01128): CMP + H(+) + dADP <=> cytidine + dATP [cytoplasm]. Genes: peg.4561. EC 2.7.1.48
- dATP:uridine 5'-phosphotransferase (rxn01129): uridine + dATP <=> UMP + H(+) + dADP [cytoplasm]. Genes: peg.4561. EC 2.7.1.48
- dCTP:cytidine 5'-phosphotransferase (rxn01705): CMP + H(+) + dCDP <=> cytidine + dCTP [cytoplasm]. Genes: peg.4561. EC 2.7.1.48
- dCTP:uridine 5'-phosphotransferase (rxn01674): uridine + dCTP <=> UMP + H(+) + dCDP [cytoplasm]. Genes: peg.4561. EC 2.7.1.48
- dGTP:cytidine 5'-phosphotransferase (rxn01510): CMP + H(+) + dGDP <=> cytidine + dGTP [cytoplasm]. Genes: peg.4561. EC 2.7.1.48
- dGTP:uridine 5'-phosphotransferase (rxn01370): uridine + dGTP <=> UMP + H(+) + dGDP [cytoplasm]. Genes: peg.4561. EC 2.7.1.48
- ATP:dephospho-CoA 3'-phosphotransferase (rxn00100): 3'-dephospho-CoA + ATP => ADP + CoA + H(+) [cytoplasm]. Genes: peg.4765. EC 2.7.1.24
- dTTP:cytidine 5'-phosphotransferase (rxn01515): CMP + dTDP + H(+) <=> cytidine + dTTP [cytoplasm]. Genes: peg.4561. EC 2.7.1.48
- dTTP:uridine 5'-phosphotransferase (rxn01516): uridine + dTTP <=> UMP + dTDP + H(+) [cytoplasm]. Genes: peg.4561. EC 2.7.1.48
- dUTP:cytidine 5'-phosphotransferase (rxn01706): CMP + H(+) + dUDP <=> cytidine + dUTP [cytoplasm]. Genes: peg.4561. EC 2.7.1.48
- dUTP:uridine 5'-phosphotransferase (rxn01679): uridine + dUTP <=> UMP + H(+) + dUDP [cytoplasm]. Genes: peg.4561. EC 2.7.1.48
- ATP:3-phospho-D-glycerate 1-phosphotransferase (rxn01100): (2R)-3-phospho-glyceroyl phosphate + ADP <=> ATP + (2R)-3-phosphoglycerate [cytoplasm]. Genes: peg.5275. EC 2.7.2.3
- ATP:S5-methyl-5-thio-D-ribose 1-phosphotransferase (rxn02894): ADP + 5-(methylsulfanyl)-alpha-D-ribose 1-phosphate + H(+) <=> ATP + 5-(methylsulfanyl)-D-ribose [cytoplasm]. Genes: peg.4221 or peg.629. EC 2.7.1.100
- ATP:glycerol 3-phosphotransferase (rxn00615): ADP + sn-glycerol 3-phosphate + H(+) <=> ATP + glycerol [cytoplasm]. Genes: peg.1263. EC 2.7.1.30
- ATP:D-Gluconate 6-phosphotransferase (rxn01275): ADP + 6-phospho-D-gluconate + H(+) <=> D-gluconate + ATP [cytoplasm]. Genes: peg.3446. EC 2.7.1.12
- dTTP:alpha-D-glucose-1-phosphate thymidylyltransferase (rxn01675): diphosphate + dTDP-alpha-D-glucose <=> alpha-D-glucose 1-phosphate + H(+) + dTTP [cytoplasm]. Genes: peg.1436. EC 2.7.7.24
- UTP:alpha-D-galactose-1-phosphate uridylyltransferase (rxn00355): UTP + alpha-D-galactose 1-phosphate + H(+) <=> UDP-alpha-D-galactose + diphosphate [cytoplasm]. Genes: peg.518. EC 2.7.7.10, 2.7.7.64, 2.7.7.9
- ATP:alpha-D-glucose-1-phosphate adenylyltransferase (rxn00695): diphosphate + ADP-alpha-D-glucose <=> alpha-D-glucose 1-phosphate + ATP + H(+) [cytoplasm]. Genes: peg.5041 and peg.5042. EC 2.7.7.27
- ATP:D-tagatose-6-phosphate 1-phosphotransferase (rxn02314): D-tagatofuranose 6-phosphate + ATP <=> ADP + D-tagatofuranose 1,6-bisphosphate + H(+) [cytoplasm]. Genes: peg.3832 or peg.4781. EC 2.7.1.144
- ATP:D-fructose-6-phosphate 1-phosphotransferase (rxn00545): beta-D-fructose 6-phosphate + ATP <=> ADP + beta-D-fructose 1,6-bisphosphate + H(+) [cytoplasm]. Genes: peg.4781. EC 2.7.1.11
- ATP:D-fructose-1-phosphate 6-phosphotransferase (rxn01492): ADP + beta-D-fructose 1,6-bisphosphate + H(+) <=> beta-D-fructose 1-phosphate + ATP [cytoplasm]. Genes: peg.3832. EC 2.7.1.56
- R02750 (rxn01987): ADP + 2-deoxy-D-ribose 5-phosphate + H(+) <=> ATP + 2-deoxy-D-ribose [cytoplasm]. Genes: peg.929. EC 2.7.1.15, 2.7.1.229
- UTP:alpha-D-glucose-1-phosphate uridylyltransferase (rxn00213): UTP + alpha-D-glucose 1-phosphate + H(+) <=> diphosphate + UDP-alpha-D-glucose [cytoplasm]. EC 2.7.7.9
- CTP:sn-glycerol-3-phosphate cytidylyltransferase (rxn00621): CTP + sn-glycerol 3-phosphate + H(+) <=> diphosphate + CDP-glycerol [cytoplasm]. EC 2.7.7.39
- ATP:D-ribose 5-phosphotransferase (rxn00772): ADP + alpha-D-ribofuranose 5-phosphate <=> D-ribose + ATP + H(+) [cytoplasm]. Genes: peg.929. EC 2.7.1.15
- ATP:cytidine 5'-phosphotransferase (rxn00365): CMP + ADP + H(+) <=> cytidine + ATP [cytoplasm]. Genes: peg.3134 or peg.3075 or peg.4561. EC 2.7.1.48
- GTP:cytidine 5'-phosphotransferase (rxn00369): GDP + CMP + H(+) <=> GTP + cytidine [cytoplasm]. Genes: peg.3134 or peg.3075 or peg.4561. EC 2.7.1.48
- ATP:D-glucose 6-phosphotransferase (rxn00216): ADP + D-glucose 6-phosphate + H(+) <=> D-glucose + ATP [cytoplasm]. Genes: peg.4446. EC 2.7.1.2, 2.7.1.1
- ATP:riboflavin 5'-phosphotransferase (rxn00392): ADP + FMN <=> ATP + 2 H(+) + riboflavin [cytoplasm]. Genes: peg.3924. EC 2.7.1.26
- ATP:FMN adenylyltransferase (rxn00122): FMN + ATP + H(+) => diphosphate + FAD [cytoplasm]. Genes: peg.3924. EC 2.7.7.2
- ATP:N-acetyl-L-glutamate 5-phosphotransferase (rxn01917): ADP + N-acetyl-L-glutamyl 5-phosphate <=> ATP + N-acetyl-L-glutamate [cytoplasm]. Genes: peg.4319. EC 2.7.2.8
- ATP:L-aspartate 4-phosphotransferase (rxn00337): ADP + 4-phospho-L-aspartate <=> L-aspartate + ATP [cytoplasm]. Genes: peg.1968 or peg.3914. EC 2.7.2.4
- ATP:acetate phosphotransferase (rxn00225): ADP + acetyl phosphate <=> ATP + acetate [cytoplasm]. Genes: peg.4822. EC 2.7.2.1
- ATP:AMP phosphotransferase (rxn00097): 2 ADP <=> AMP + ATP [cytoplasm]. Genes: peg.435. EC 2.7.4.3
- adenylate kinase (Inorganic triphosphate) (rxn10052): ADP + diphosphate <=> AMP + H(+) + triphosphate [cytoplasm]. Genes: peg.435. EC 2.7.4.3
- ATP:nicotinamide-nucleotide adenylyltransferase (rxn00105): diphosphate + NAD(+) <=> ATP + H(+) + beta-nicotinamide D-ribonucleotide [cytoplasm]. Genes: peg.4514. EC 2.7.7.1, 2.7.7.18
- ATP:propanoate phosphotransferase (rxn00985): propanoate + ATP <=> ADP + propanoyl phosphate [cytoplasm]. Genes: peg.4822. EC 2.7.2.15, 2.7.2.1
- ATP:dAMP phosphotransferase (rxn01127): ADP + dADP <=> ATP + dAMP [cytoplasm]. Genes: peg.435. EC 2.7.4.3, 2.7.4.4
- ATP:dGDP phosphotransferase (rxn01353): ADP + dGTP <=> ATP + dGDP [cytoplasm]. Genes: peg.1722. EC 2.7.4.6
- ATP:butanoate 1-phosphotransferase (rxn01236): ADP + butanoyl phosphate <=> ATP + butanoate [cytoplasm]. Genes: peg.4350. EC 2.7.2.7
- ATP:dCMP phosphotransferase (rxn01219): ADP + dCDP <=> ATP + dCMP [cytoplasm]. Genes: peg.1704. EC 2.7.4.25
- ATP:deoxyadenosine 5'-phosphotransferase (rxn01508): ADP + H(+) + dAMP <=> ATP + 2'-deoxyadenosine [cytoplasm]. Genes: peg.321 and peg.322. EC 2.7.1.76, 2.7.1.74, 2.7.1.113, 2.7.1.20
- diacylglycerol kinase (n-C12:0) (rxn08294): ADP + 1,2-didodecanoyl-sn-glycerol 3-phosphate <=> ATP + 1,2-Diacyl-sn-glycerol (didodecanoyl, n-C12:0) [cytoplasm]. Genes: peg.4483. EC 2.7.1.107
- diacylglycerol kinase (n-C14:1) (rxn08296): ADP + 1,2-ditetradec-7-enoyl-sn-glycerol 3-phosphate <=> ATP + 1,2-Diacyl-sn-glycerol (ditetradec-7-enoyl, n-C14:1) [cytoplasm]. Genes: peg.4483. EC 2.7.1.107
- diacylglycerol kinase (n-C16:1) (rxn08298): ADP + 1,2-dihexadec-9-enoyl-sn-glycerol 3-phosphate <=> ATP + 1,2-Diacyl-sn-glycerol (dihexadec-9-enoyl, n-C16:1) [cytoplasm]. Genes: peg.4483. EC 2.7.1.107
- diacylglycerol kinase (n-C18:1) (rxn08300): ADP + 1,2-dioctadec-11-enoyl-sn-glycerol 3-phosphate <=> ATP + 1,2-Diacyl-sn-glycerol (dioctadec-11-enoyl, n-C18:1) [cytoplasm]. Genes: peg.4483. EC 2.7.1.107
- ATP:glycerone phosphotransferase (rxn00744): ADP + H(+) + dihydroxyacetone phosphate <=> ATP + dihydroxyacetone [cytoplasm]. Genes: peg.1206. EC 2.7.1.29
- Phosphoenolpyruvate:glycerone phosphotransferase (rxn00745): pyruvate + dihydroxyacetone phosphate <=> dihydroxyacetone + phosphoenolpyruvate [cytoplasm]. Genes: peg.4235 and peg.4236. EC 2.7.1.121
- ATP:dTMP phosphotransferase (rxn01513): ADP + dTDP <=> ATP + dTMP [cytoplasm]. Genes: peg.333. EC 2.7.4.9
- ATP:deoxyuridine 5'-phosphotransferase (rxn01518): ADP + H(+) + dUMP <=> ATP + 2'-deoxyuridine [cytoplasm]. Genes: peg.5464. EC 2.7.1.21
